A KEGG organism pathway
Organism: Clavibacter californiensis (Prokaryotes > Bacteria > Actinomycetota > Clavibacter)
The steps and any description are KEGG's general ones. This genome's genes are matched to them by orthology.
Only part of this genome's gene assignments is listed here.

[Reaction sequence 1]
1. L-Glutamate => L-Glutamyl 5-phosphate. ATP + L-Glutamate <=> ADP + L-Glutamyl 5-phosphate (R00239, EC 2.7.2.11). Catalysed by glutamate 5-kinase: proB (FGD68_09850).
2. L-Glutamyl 5-phosphate => L-Glutamate 5-semialdehyde. L-Glutamate 5-semialdehyde + Orthophosphate + NADP+ <=> L-Glutamyl 5-phosphate + NADPH + H+ (R03313, EC 1.2.1.41). Catalysed by glutamate-5-semialdehyde dehydrogenase: FGD68_09855.
3. L-Glutamate 5-semialdehyde <=> (S)-1-Pyrroline-5-carboxylate. L-Glutamate 5-semialdehyde <=> (S)-1-Pyrroline-5-carboxylate + H2O (R03314). Non-enzymatic.
4. (S)-1-Pyrroline-5-carboxylate <=> L-Proline. L-Proline + NADP+ <=> (S)-1-Pyrroline-5-carboxylate + NADPH + H+ (R01251, EC 1.5.1.2). Catalysed by pyrroline-5-carboxylate reductase: proC (FGD68_04825).

[Reaction sequence 2]
1. L-Proline => (S)-1-Pyrroline-5-carboxylate. L-Proline + Quinone <=> (S)-1-Pyrroline-5-carboxylate + Hydroquinone (R01253, EC 1.5.5.2). Catalysed by RHH-type transcriptional regulator, proline utilization regulon repressor / proline dehydrogenase / delta 1-pyrroline-5-carboxylate dehydrogenase: FGD68_05185.
2. (S)-1-Pyrroline-5-carboxylate <=> L-Glutamate 5-semialdehyde. L-Glutamate 5-semialdehyde <=> (S)-1-Pyrroline-5-carboxylate + H2O (R03314). Non-enzymatic.
3. L-Glutamate 5-semialdehyde => L-Glutamate. L-Glutamate 5-semialdehyde + NADP+ + H2O <=> L-Glutamate + NADPH + H+ (R13148, EC 1.2.1.88). Catalysed by RHH-type transcriptional regulator, proline utilization regulon repressor / proline dehydrogenase / delta 1-pyrroline-5-carboxylate dehydrogenase: FGD68_05185.

[Reaction sequence 3]
1. L-Ornithine <=> L-Glutamate 5-semialdehyde. L-Ornithine + 2-Oxoglutarate <=> L-Glutamate 5-semialdehyde + L-Glutamate (R00667, EC 2.6.1.13). Catalysed by ornithine--oxo-acid transaminase: rocD (FGD68_05235).
2. L-Glutamate 5-semialdehyde <=> (S)-1-Pyrroline-5-carboxylate. L-Glutamate 5-semialdehyde <=> (S)-1-Pyrroline-5-carboxylate + H2O (R03314). Non-enzymatic.
3. (S)-1-Pyrroline-5-carboxylate <=> L-Proline. L-Proline + NAD+ <=> (S)-1-Pyrroline-5-carboxylate + NADH + H+ (R01248, EC 1.5.1.2). Catalysed by pyrroline-5-carboxylate reductase: proC. Alternatively: Reaction R01251 (proC), as in step 4 of reaction sequence 1.
4. L-Proline => (S)-1-Pyrroline-5-carboxylate. Reaction R01253 (FGD68_05185), as in step 1 of reaction sequence 2.

[Reaction sequence 4 (genes listed for only part of it)]
1. L-Arginine => L-Ornithine. L-Arginine + H2O <=> L-Ornithine + Urea (R00551, EC 3.5.3.1). Catalysed by arginase: FGD68_07785. Alternatively: L-Arginine + 2 H2O <=> L-Ornithine + CO2 + 2 Ammonia (R13308, EC 3.5.3.27). Catalysed by arginine dihydrolase: FGD68_05230.
2. L-Ornithine => Putrescine. Reaction R00670.

[Further reactions]
4-Guanidinobutanamide => 4-Guanidinobutanoate. 4-Guanidinobutanamide + H2O <=> 4-Guanidinobutanoate + Ammonia (R03180, EC 3.5.1.4). Catalysed by amidase: FGD68_00510, FGD68_03430, FGD68_07745.
Putrescine => N-Acetylputrescine. Acetyl-CoA + Putrescine <=> CoA + N-Acetylputrescine (R01154, EC 2.3.1.57). Catalysed by diamine N-acetyltransferase: FGD68_14990.
L-Glutamate 5-semialdehyde => L-Glutamate. L-Glutamate 5-semialdehyde + NAD+ + H2O <=> L-Glutamate + NADH + H+ (R00245, EC 1.2.1.88). Catalysed by RHH-type transcriptional regulator, proline utilization regulon repressor / proline dehydrogenase / delta 1-pyrroline-5-carboxylate dehydrogenase: FGD68_05185.
(S)-1-Pyrroline-5-carboxylate => L-Glutamate. (S)-1-Pyrroline-5-carboxylate + NAD+ + 2 H2O <=> L-Glutamate + NADH + H+ (R00707, EC 1.2.1.88). Catalysed by RHH-type transcriptional regulator, proline utilization regulon repressor / proline dehydrogenase / delta 1-pyrroline-5-carboxylate dehydrogenase: FGD68_05185.
L-1-Pyrroline-3-hydroxy-5-carboxylate => Hydroxyproline. Hydroxyproline + NAD+ <=> L-1-Pyrroline-3-hydroxy-5-carboxylate + NADH + H+ (R03291, EC 1.5.1.2). Catalysed by pyrroline-5-carboxylate reductase: proC.
L-1-Pyrroline-3-hydroxy-5-carboxylate => Hydroxyproline. Hydroxyproline + NADP+ <=> L-1-Pyrroline-3-hydroxy-5-carboxylate + NADPH + H+ (R03293, EC 1.5.1.2). Catalysed by pyrroline-5-carboxylate reductase: proC.
L-4-Hydroxyglutamate semialdehyde => L-erythro-4-Hydroxyglutamate. L-erythro-4-Hydroxyglutamate + NADH + H+ <=> L-4-Hydroxyglutamate semialdehyde + NAD+ + H2O (R05051, EC 1.2.1.88). Catalysed by RHH-type transcriptional regulator, proline utilization regulon repressor / proline dehydrogenase / delta 1-pyrroline-5-carboxylate dehydrogenase: FGD68_05185.
L-erythro-4-Hydroxyglutamate => (4R)-4-Hydroxy-2-oxoglutarate. L-erythro-4-Hydroxyglutamate + 2-Oxoglutarate <=> (4R)-4-Hydroxy-2-oxoglutarate + L-Glutamate (R05052, EC 2.6.1.1). Catalysed by aspartate aminotransferase: FGD68_01130.
L-1-Pyrroline-3-hydroxy-5-carboxylate => L-erythro-4-Hydroxyglutamate. L-1-Pyrroline-3-hydroxy-5-carboxylate + NAD+ + 2 H2O <=> L-erythro-4-Hydroxyglutamate + NADH + H+ (R04444, EC 1.2.1.88). Catalysed by RHH-type transcriptional regulator, proline utilization regulon repressor / proline dehydrogenase / delta 1-pyrroline-5-carboxylate dehydrogenase: FGD68_05185.
L-1-Pyrroline-3-hydroxy-5-carboxylate => L-erythro-4-Hydroxyglutamate. L-1-Pyrroline-3-hydroxy-5-carboxylate + NADP+ + 2 H2O <=> L-erythro-4-Hydroxyglutamate + NADPH + H+ (R04445, EC 1.2.1.88). Catalysed by RHH-type transcriptional regulator, proline utilization regulon repressor / proline dehydrogenase / delta 1-pyrroline-5-carboxylate dehydrogenase: FGD68_05185.
L-Proline <=> D-Proline (R01255, EC 5.1.1.4). Catalysed by proline racemase: FGD68_06100.
Peptide => L-Proline. Peptide + H2O <=> L-Proline + Peptide (R00135, EC 3.4.11.5). Catalysed by proline iminopeptidase: pip (FGD68_06125).

Name of this pathway: Arginine and proline metabolism - Clavibacter californiensis
KEGG pathway ccaf00330
Class: Metabolism > Amino acid metabolism

[Modules complete in this genome]
Proline biosynthesis, glutamate => proline (M00015)
Proline degradation, proline => glutamate (M00970)
